Heme synthesis in Blautia wexlerae ERR2230049
Subsystem of AGORA2 Blautia wexlerae ERR2230049, a genome-scale metabolic model of Blautia wexlerae ERR2230049, version 2.01. It holds 5 reactions and 5 genes.

1. Coproporphyrinogen Oxidase (O2 Required), EC 1.3.3.3
   Coproporphyrinogen III + 2 H+ + O2 → 2 CO2 + 2 H2O + Protoporphyrinogen IX  (cytosol)
   Genes: ERR2230049.contigs.RAST.CDS.3403

2. glutamate-1-semialdehyde aminotransferase, EC 5.4.3.8
   L-Glutamate 1-semialdehyde ⇌ 5-Amino-4-oxopentanoate  (cytosol)
   Genes: ERR2230049.contigs.RAST.CDS.2394

3. Porphobilinogen Synthase, EC 4.2.1.24
   2 5-Amino-4-oxopentanoate → 2 H2O + H+ + Porphobilinogen  (cytosol)
   Genes: ERR2230049.contigs.RAST.CDS.2395

4. Hydroxymethylbilane Synthase, EC 2.5.1.61, 4.3.1.8
   H2O + 4 Porphobilinogen → Hydroxymethylbilane + 4 Ammonium  (cytosol)
   Genes: ERR2230049.contigs.RAST.CDS.2397

5. Uroporphyrinogen-Iii Synthase, EC 4.2.1.75
   Hydroxymethylbilane → H2O + Uroporphyrinogen III  (cytosol)
   Genes: ERR2230049.contigs.RAST.CDS.2396